MapMan bin: Chromatin organisation > post-translational histone modification > histone deacetylation > HD1 histone deacetylase family > class-I histone deacetylase activities > SNL-HDA19 histone deacetylase complex > associated component SAP18
Species: Miscanthus sinensis
Database: MapMan bin assignment (PLAZA 5.0)
Identifier: 12.3.2.1.1.2.3
Parent bin: Chromatin organisation > post-translational histone modification > histone deacetylation > HD1 histone deacetylase family > class-I histone deacetylase activities > SNL-HDA19 histone deacetylase complex

Genes assigned to this bin (2):
- MisinT169300
- MisinT196500
